Fatty acid biosynthesis in Naumovozyma castellii

Class: Lipid metabolism. Proteins placed by automatic annotation (unreviewed entries).

Member: very-long-chain (3R)-3-hydroxyacyl-CoA dehydratase (EC 4.2.1.134). Genes: NCAS0A09490 (NCAS_0A09490, G0V7Q9)
  a very-long-chain (3R)-3-hydroxyacyl-CoA = a very-long-chain (2E)-enoyl-CoA + H2O [RHEA:45812]
Member: very-long-chain 3-oxoacyl-CoA reductase (EC 1.1.1.330). Genes: NCAS0B02360 (NCAS_0B02360, G0VBJ4)
  a very-long-chain (3R)-3-hydroxyacyl-CoA + NADP(+) = a very-long-chain 3-oxoacyl-CoA + NADPH + H(+) [RHEA:48680]
